Pathway: Chlorocyclohexane and chlorobenzene degradation - Cognatishimia activa
KEGG pathway cact00361
Organism: Cognatishimia activa (Prokaryotes > Bacteria > Alphaproteobacteria > Cognatishimia)
Projected from a reference pathway through KEGG orthologs, so not all of it need apply to this organism.
Only part of this genome's gene assignments is listed here.
Class: Metabolism > Xenobiotics biodegradation and metabolism

## Reactions
2-Chloromaleylacetate => 2-Maleylacetate. 2-Chloromaleylacetate + NADH <=> 2-Maleylacetate + NAD+ + Cl- (R05355, EC 1.3.1.32). Catalysed by maleylacetate reductase: HZ995_11440.
2,5-Dichloro-4-oxohex-2-enedioate => 2-Chloro-3-oxoadipate. 2,5-Dichloro-4-oxohex-2-enedioate + 2 NADH + 2 H+ <=> 2-Chloro-3-oxoadipate + Hydrochloric acid + 2 NAD+ (R06848, EC 1.3.1.32). Catalysed by maleylacetate reductase: HZ995_11440.
Chloroacetic acid => Glycolate. Chloroacetic acid + H2O <=> Glycolate + Hydrochloric acid (R05287, EC 3.8.1.3). Catalysed by haloacetate dehalogenase: HZ995_13490.
2,3,5-Trichloromaleylacetate => 2,4-Dichloro-3-oxoadipate. 2,3,5-Trichloromaleylacetate + 2 NADH + 2 H+ <=> 2,4-Dichloro-3-oxoadipate + 2 NAD+ + Hydrochloric acid (R09137, EC 1.3.1.32). Catalysed by maleylacetate reductase: HZ995_11440.
2,3,5-Trichloromaleylacetate => 2,4-Dichloro-3-oxoadipate. 2,3,5-Trichloromaleylacetate + 2 NADPH + 2 H+ <=> 2,4-Dichloro-3-oxoadipate + 2 NADP+ + Hydrochloric acid (R09138, EC 1.3.1.32). Catalysed by maleylacetate reductase: HZ995_11440.
